16bestgem Pylaiella littoralis: pheomelanin biosynthesis
Organism: Pylaiella littoralis
7 reactions and 2 genes.

1. L-Tyrosine,L-dopa:oxygen oxidoreductase (MONOPHENOL-MONOOXYGENASE-RXN)
   dioxygen + L-tyrosine => dopaquinone + H2O  (cytosol)
   Genes: (P_littoralis_Contig619_35_3) or (P_littoralis_Contig37_60_1)

2. R08848 (RXN-14185)
   dopaquinone + L-cysteine => 5-S-cysteinyldopa  (cytosol)

3. RXN-18895
   5-S-cysteinyldopa + dopaquinone => 5-S-cysteinyldopaquinone + L-dopa  (cytosol)

4. RXN-18896
   5-S-cysteinyldopaquinone => 7-[(2S)-2-amino-2-carboxylatoethyl]-5-hydroxy-2H-1,4-benzothiazine-3-carboxylate + H2O + H+  (cytosol)

5. RXN-18894
   2-S-cysteinyldopa + dopaquinone => 2-S-cysteinyldopaquinone + L-dopa  (cytosol)

6. RXN-18897
   2-S-cysteinyldopaquinone => 8-[(2S)-2-amino-2-carboxylatoethyl]-5-hydroxy-2H-1,4-benzothiazine-3-carboxylate + H2O + H+  (cytosol)

7. RXN-18899
   dopaquinone + L-cysteine => 2-S-cysteinyldopa  (cytosol)

Genes: P_littoralis_Contig619_35_3, P_littoralis_Contig37_60_1